Zpz_sc01013.1.g00090.1.am.mk targets (part 5 of 7)
Zoysia pacifica, PlantRegMap

Method: promoter motif matches that lie in conserved elements or pass the FunTFBS conservation filter

Targets with a motif in a conserved element, continued:
Zpz_sc00836.1.g00130.1.sm.mkhc Zpz_sc00836.1.g00140.1.sm.mkhc Zpz_sc00838.1.g00020.1.sm.mkhc Zpz_sc00838.1.g00080.1.sm.mk Zpz_sc00838.1.g00090.1.sm.mk Zpz_sc00838.1.g00140.1.sm.mkhc Zpz_sc00838.1.g00190.1.sm.mkhc Zpz_sc00838.1.g00200.1.sm.mkhc Zpz_sc00838.1.g00260.1.sm.mkhc Zpz_sc00838.1.g00270.1.sm.mkhc Zpz_sc00838.1.g00320.1.sm.mkhc Zpz_sc00839.1.g00040.1.am.mk Zpz_sc00839.1.g00050.1.am.mkhc Zpz_sc00841.1.g00070.1.sm.mkhc Zpz_sc00841.1.g00230.1.am.mkhc Zpz_sc00842.1.g00060.1.am.mkhc Zpz_sc00843.1.g00110.1.sm.mkhc Zpz_sc00843.1.g00140.1.sm.mkhc Zpz_sc00843.1.g00160.1.am.mk Zpz_sc00843.1.g00240.1.am.mkhc Zpz_sc00844.1.g00070.1.am.mkhc Zpz_sc00844.1.g00170.1.sm.mkhc Zpz_sc00844.1.g00180.1.es.mkhc Zpz_sc00844.1.g00260.1.am.mk Zpz_sc00845.1.g00140.1.sm.mk
Zpz_sc00845.1.g00340.1.sm.mk Zpz_sc00847.1.g00150.1.am.mk Zpz_sc00849.1.g00020.1.sm.mkhc Zpz_sc00849.1.g00040.1.sm.mk Zpz_sc00849.1.g00130.1.sm.mk Zpz_sc00850.1.g00010.1.sm.mkhc Zpz_sc00851.1.g00170.1.sm.mk Zpz_sc00851.1.g00200.1.am.mk Zpz_sc00851.1.g00210.1.sm.mk Zpz_sc00851.1.g00220.1.sm.mkhc Zpz_sc00851.1.g00280.1.sm.mkhc Zpz_sc00852.1.g00040.1.sm.mk Zpz_sc00854.1.g00030.1.sm.mk Zpz_sc00854.1.g00040.1.sm.mk Zpz_sc00854.1.g00070.1.sm.mkhc Zpz_sc00854.1.g00080.1.am.mkhc Zpz_sc00854.1.g00220.1.am.mk Zpz_sc00854.1.g00230.1.am.mk Zpz_sc00854.1.g00260.1.am.mk Zpz_sc00854.1.g00270.1.sm.mkhc Zpz_sc00854.1.g00340.1.am.mk Zpz_sc00854.1.g00350.1.sm.mkhc Zpz_sc00856.1.g00310.1.sm.mk Zpz_sc00857.1.g00170.1.am.mk Zpz_sc00857.1.g00190.1.sm.mkhc
Zpz_sc00857.1.g00200.1.am.mk Zpz_sc00857.1.g00220.1.sm.mkhc Zpz_sc00857.1.g00300.1.sm.mkhc Zpz_sc00857.1.g00340.1.sm.mk Zpz_sc00858.1.g00120.1.sm.mkhc Zpz_sc00858.1.g00130.1.sm.mkhc Zpz_sc00858.1.g00210.1.am.mkhc Zpz_sc00859.1.g00060.1.sm.mk Zpz_sc00859.1.g00070.1.sm.mk Zpz_sc00861.1.g00070.1.sm.mkhc Zpz_sc00861.1.g00210.1.sm.mkhc Zpz_sc00863.1.g00090.1.sm.mk Zpz_sc00865.1.g00080.1.sm.mkhc Zpz_sc00867.1.g00160.1.sm.mkhc Zpz_sc00868.1.g00020.1.am.mk Zpz_sc00868.1.g00120.1.am.mkhc Zpz_sc00868.1.g00140.1.sm.mkhc Zpz_sc00868.1.g00250.1.sm.mkhc Zpz_sc00869.1.g00060.1.am.mk Zpz_sc00873.1.g00100.1.sm.mk Zpz_sc00875.1.g00020.1.am.mk Zpz_sc00876.1.g00020.1.sm.mkhc Zpz_sc00876.1.g00140.1.sm.mk Zpz_sc00877.1.g00060.1.sm.mkhc Zpz_sc00877.1.g00070.1.es.mkhc
Zpz_sc00878.1.g00280.1.es.mkhc Zpz_sc00880.1.g00050.1.sm.mkhc Zpz_sc00880.1.g00100.1.sm.mkhc Zpz_sc00880.1.g00120.1.sm.mk Zpz_sc00882.1.g00090.1.sm.mk Zpz_sc00883.1.g00030.1.am.mk Zpz_sc00883.1.g00120.1.sm.mk Zpz_sc00883.1.g00150.1.sm.mk Zpz_sc00883.1.g00230.1.sm.mkhc Zpz_sc00887.1.g00060.1.am.mkhc Zpz_sc00887.1.g00080.1.sm.mkhc Zpz_sc00887.1.g00160.1.sm.mkhc Zpz_sc00888.1.g00160.1.sm.mk Zpz_sc00888.1.g00170.1.am.mkhc Zpz_sc00888.1.g00180.1.sm.mk Zpz_sc00888.1.g00190.1.am.mk Zpz_sc00889.1.g00010.1.sm.mk Zpz_sc00889.1.g00050.1.am.mk Zpz_sc00889.1.g00070.1.am.mk Zpz_sc00889.1.g00090.1.sm.mkhc Zpz_sc00889.1.g00100.1.sm.mkhc Zpz_sc00889.1.g00110.1.sm.mk Zpz_sc00889.1.g00120.1.am.mk Zpz_sc00889.1.g00140.1.sm.mkhc Zpz_sc00889.1.g00150.1.sm.mkhc
Zpz_sc00889.1.g00210.1.am.mkhc Zpz_sc00889.1.g00260.1.sm.mk Zpz_sc00889.1.g00300.1.am.mkhc Zpz_sc00889.1.g00310.1.sm.mkhc Zpz_sc00889.1.g00320.1.sm.mk Zpz_sc00889.1.g00370.1.sm.mk Zpz_sc00890.1.g00220.1.sm.mk Zpz_sc00891.1.g00180.1.sm.mk Zpz_sc00893.1.g00180.1.sm.mk Zpz_sc00893.1.g00220.1.sm.mk Zpz_sc00894.1.g00060.1.am.mkhc Zpz_sc00894.1.g00160.1.sm.mk Zpz_sc00894.1.g00170.1.sm.mk Zpz_sc00894.1.g00180.1.sm.mk Zpz_sc00894.1.g00190.1.sm.mk Zpz_sc00895.1.g00080.1.sm.mkhc Zpz_sc00896.1.g00130.1.sm.mk Zpz_sc00896.1.g00200.1.sm.mk Zpz_sc00897.1.g00130.1.sm.mk Zpz_sc00897.1.g00200.1.sm.mkhc Zpz_sc00897.1.g00210.1.sm.mkhc Zpz_sc00897.1.g00260.1.sm.mk Zpz_sc00897.1.g00280.1.sm.mkhc Zpz_sc00898.1.g00010.1.sm.mkhc Zpz_sc00898.1.g00120.1.sm.mkhc
Zpz_sc00899.1.g00030.1.sm.mkhc Zpz_sc00899.1.g00130.1.am.mk Zpz_sc00899.1.g00140.1.sm.mkhc Zpz_sc00899.1.g00180.1.am.mk Zpz_sc00900.1.g00080.1.am.mkhc Zpz_sc00900.1.g00110.1.sm.mkhc Zpz_sc00900.1.g00180.1.am.mkhc Zpz_sc00900.1.g00190.1.am.mk Zpz_sc00900.1.g00200.1.am.mk Zpz_sc00901.1.g00030.1.am.mk Zpz_sc00901.1.g00150.1.am.mk Zpz_sc00903.1.g00010.1.am.mk Zpz_sc00903.1.g00070.1.sm.mk Zpz_sc00905.1.g00130.1.am.mk Zpz_sc00906.1.g00020.1.sm.mk Zpz_sc00907.1.g00030.1.sm.mkhc Zpz_sc00907.1.g00110.1.sm.mkhc Zpz_sc00907.1.g00300.1.sm.mkhc Zpz_sc00908.1.g00240.1.sm.mk Zpz_sc00911.1.g00040.1.am.mk Zpz_sc00911.1.g00060.1.sm.mkhc Zpz_sc00911.1.g00110.1.sm.mkhc Zpz_sc00912.1.g00140.1.sm.mkhc Zpz_sc00912.1.g00200.1.sm.mk Zpz_sc00912.1.g00210.1.sm.mkhc
Zpz_sc00912.1.g00240.1.sm.mkhc Zpz_sc00915.1.g00010.1.am.mk Zpz_sc00915.1.g00070.1.sm.mkhc Zpz_sc00915.1.g00210.1.sm.mk Zpz_sc00915.1.g00260.1.sm.mkhc Zpz_sc00916.1.g00040.1.sm.mk Zpz_sc00916.1.g00130.1.sm.mkhc Zpz_sc00916.1.g00210.1.sm.mkhc Zpz_sc00916.1.g00260.1.am.mkhc Zpz_sc00917.1.g00080.1.am.mk Zpz_sc00918.1.g00070.1.am.mk Zpz_sc00918.1.g00090.1.am.mk Zpz_sc00918.1.g00210.1.sm.mkhc Zpz_sc00919.1.g00010.1.am.mk Zpz_sc00919.1.g00050.1.sm.mkhc Zpz_sc00919.1.g00080.1.am.mk Zpz_sc00919.1.g00090.1.am.mk Zpz_sc00919.1.g00160.1.am.mk Zpz_sc00923.1.g00130.1.sm.mk Zpz_sc00923.1.g00160.1.am.mk Zpz_sc00923.1.g00190.1.am.mk Zpz_sc00924.1.g00060.1.sm.mk Zpz_sc00924.1.g00090.1.sm.mkhc Zpz_sc00924.1.g00150.1.sm.mkhc Zpz_sc00926.1.g00010.1.am.mk
Zpz_sc00926.1.g00040.1.sm.mkhc Zpz_sc00926.1.g00090.1.am.mk Zpz_sc00926.1.g00100.1.sm.mkhc Zpz_sc00926.1.g00230.1.sm.mkhc Zpz_sc00927.1.g00240.1.sm.mkhc Zpz_sc00927.1.g00250.1.sm.mk Zpz_sc00928.1.g00040.1.sm.mkhc Zpz_sc00929.1.g00190.1.sm.mk Zpz_sc00930.1.g00100.1.sm.mkhc Zpz_sc00930.1.g00180.1.sm.mkhc Zpz_sc00930.1.g00210.1.am.mk Zpz_sc00930.1.g00220.1.am.mk Zpz_sc00932.1.g00180.1.am.mk Zpz_sc00933.1.g00070.1.sm.mkhc Zpz_sc00933.1.g00190.1.am.mk Zpz_sc00933.1.g00200.1.am.mk Zpz_sc00934.1.g00040.1.sm.mk Zpz_sc00934.1.g00140.1.sm.mkhc Zpz_sc00935.1.g00010.1.am.mk Zpz_sc00935.1.g00040.1.sm.mkhc Zpz_sc00937.1.g00180.1.sm.mkhc Zpz_sc00940.1.g00080.1.sm.mkhc Zpz_sc00940.1.g00100.1.sm.mkhc Zpz_sc00940.1.g00200.1.sm.mk Zpz_sc00940.1.g00240.1.sm.mkhc
Zpz_sc00943.1.g00140.1.am.mkhc Zpz_sc00944.1.g00060.1.sm.mkhc Zpz_sc00945.1.g00020.1.am.mkhc Zpz_sc00945.1.g00070.1.sm.mkhc Zpz_sc00946.1.g00020.1.am.mk Zpz_sc00946.1.g00140.1.sm.mkhc Zpz_sc00946.1.g00190.1.sm.mkhc Zpz_sc00947.1.g00060.1.sm.mkhc Zpz_sc00947.1.g00100.1.am.mkhc Zpz_sc00947.1.g00120.1.am.mkhc Zpz_sc00948.1.g00060.1.am.mkhc Zpz_sc00948.1.g00070.1.sm.mk Zpz_sc00948.1.g00190.1.am.mk Zpz_sc00951.1.g00020.1.am.mkhc Zpz_sc00951.1.g00050.1.sm.mkhc Zpz_sc00952.1.g00030.1.sm.mkhc Zpz_sc00952.1.g00090.1.am.mk Zpz_sc00954.1.g00010.1.am.mk Zpz_sc00954.1.g00020.1.am.mk Zpz_sc00954.1.g00130.1.sm.mkhc Zpz_sc00954.1.g00210.1.sm.mk Zpz_sc00955.1.g00010.1.sm.mk Zpz_sc00955.1.g00120.1.am.mk Zpz_sc00956.1.g00090.1.am.mk Zpz_sc00956.1.g00100.1.sm.mkhc
Zpz_sc00957.1.g00150.1.sm.mkhc Zpz_sc00957.1.g00240.1.sm.mkhc Zpz_sc00957.1.g00280.1.sm.mk Zpz_sc00962.1.g00100.1.am.mk Zpz_sc00962.1.g00180.1.sm.mkhc Zpz_sc00964.1.g00020.1.sm.mk Zpz_sc00964.1.g00100.1.sm.mkhc Zpz_sc00964.1.g00250.1.sm.mk Zpz_sc00964.1.g00260.1.sm.mk Zpz_sc00965.1.g00060.1.am.mk Zpz_sc00965.1.g00090.1.sm.mkhc Zpz_sc00966.1.g00150.1.sm.mkhc Zpz_sc00966.1.g00190.1.sm.mk Zpz_sc00966.1.g00200.1.sm.mk Zpz_sc00969.1.g00060.1.sm.mk Zpz_sc00970.1.g00170.1.sm.mkhc Zpz_sc00972.1.g00030.1.am.mk Zpz_sc00975.1.g00080.1.sm.mk Zpz_sc00976.1.g00030.1.am.mk Zpz_sc00976.1.g00090.1.am.mk Zpz_sc00978.1.g00080.1.sm.mk Zpz_sc00978.1.g00140.1.sm.mk Zpz_sc00979.1.g00150.1.am.mk Zpz_sc00979.1.g00160.1.sm.mk Zpz_sc00980.1.g00170.1.sm.mkhc
Zpz_sc00981.1.g00030.1.sm.mkhc Zpz_sc00981.1.g00050.1.am.mk Zpz_sc00982.1.g00130.1.am.mk Zpz_sc00983.1.g00080.1.am.mkhc Zpz_sc00984.1.g00010.1.am.mk Zpz_sc00986.1.g00060.1.am.mk Zpz_sc00986.1.g00150.1.sm.mk Zpz_sc00986.1.g00160.1.am.mk Zpz_sc00989.1.g00010.1.am.mk Zpz_sc00990.1.g00130.1.sm.mk Zpz_sc00991.1.g00120.1.sm.mk Zpz_sc00998.1.g00080.1.am.mk Zpz_sc00998.1.g00220.1.sm.mk Zpz_sc00998.1.g00230.1.am.mk Zpz_sc00999.1.g00030.1.sm.mk Zpz_sc00999.1.g00090.1.sm.mkhc Zpz_sc00999.1.g00280.1.am.mk Zpz_sc00999.1.g00290.1.sm.mkhc Zpz_sc01002.1.g00090.1.sm.mkhc Zpz_sc01002.1.g00120.1.sm.mkhc Zpz_sc01003.1.g00090.1.sm.mk Zpz_sc01006.1.g00070.1.am.mk Zpz_sc01006.1.g00100.1.sm.mkhc Zpz_sc01008.1.g00100.1.am.mk Zpz_sc01008.1.g00110.1.am.mk
Zpz_sc01008.1.g00120.1.am.mk Zpz_sc01011.1.g00050.1.am.mk Zpz_sc01011.1.g00060.1.am.mk Zpz_sc01012.1.g00140.1.am.mk Zpz_sc01012.1.g00150.1.am.mk Zpz_sc01013.1.g00100.1.am.mk Zpz_sc01013.1.g00120.1.sm.mkhc Zpz_sc01014.1.g00050.1.sm.mkhc Zpz_sc01017.1.g00040.1.am.mk Zpz_sc01017.1.g00050.1.sm.mk Zpz_sc01019.1.g00040.1.sm.mkhc Zpz_sc01019.1.g00190.1.am.mk Zpz_sc01019.1.g00200.1.sm.mk Zpz_sc01019.1.g00220.1.sm.mkhc Zpz_sc01019.1.g00240.1.sm.mkhc Zpz_sc01019.1.g00260.1.am.mkhc Zpz_sc01020.1.g00030.1.am.mkhc Zpz_sc01020.1.g00080.1.am.mk Zpz_sc01020.1.g00100.1.sm.mkhc Zpz_sc01022.1.g00070.1.am.mk Zpz_sc01023.1.g00010.1.sm.mkhc Zpz_sc01023.1.g00050.1.sm.mkhc Zpz_sc01023.1.g00090.1.am.mk Zpz_sc01023.1.g00140.1.am.mk Zpz_sc01025.1.g00010.1.am.mk
Zpz_sc01026.1.g00070.1.sm.mkhc Zpz_sc01026.1.g00090.1.sm.mkhc Zpz_sc01026.1.g00220.1.sm.mkhc Zpz_sc01027.1.g00060.1.am.mk Zpz_sc01027.1.g00180.1.sm.mkhc Zpz_sc01027.1.g00210.1.am.mk Zpz_sc01027.1.g00230.1.sm.mkhc Zpz_sc01028.1.g00020.1.sm.mkhc Zpz_sc01028.1.g00040.1.sm.mk Zpz_sc01029.1.g00050.1.sm.mk Zpz_sc01029.1.g00140.1.sm.mkhc Zpz_sc01032.1.g00030.1.am.mkhc Zpz_sc01032.1.g00090.1.sm.mkhc Zpz_sc01032.1.g00100.1.sm.mk Zpz_sc01032.1.g00110.1.sm.mkhc Zpz_sc01032.1.g00230.1.am.mk Zpz_sc01033.1.g00190.1.am.mk Zpz_sc01034.1.g00110.1.sm.mkhc Zpz_sc01038.1.g00080.1.sm.mk Zpz_sc01038.1.g00150.1.sm.mk Zpz_sc01039.1.g00070.1.sm.mkhc Zpz_sc01039.1.g00210.1.sm.mk Zpz_sc01041.1.g00140.1.sm.mk Zpz_sc01041.1.g00170.1.am.mk Zpz_sc01042.1.g00180.1.am.mk
Zpz_sc01042.1.g00200.1.sm.mkhc Zpz_sc01042.1.g00260.1.sm.mk Zpz_sc01042.1.g00270.1.am.mk Zpz_sc01044.1.g00010.1.am.mkhc Zpz_sc01045.1.g00040.1.am.mk Zpz_sc01045.1.g00090.1.sm.mkhc Zpz_sc01045.1.g00360.1.am.mk Zpz_sc01046.1.g00050.1.am.mk Zpz_sc01046.1.g00060.1.sm.mkhc Zpz_sc01046.1.g00070.1.am.mk Zpz_sc01047.1.g00060.1.sm.mkhc Zpz_sc01047.1.g00130.1.sm.mkhc Zpz_sc01047.1.g00140.1.am.mk Zpz_sc01047.1.g00160.1.sm.mkhc Zpz_sc01050.1.g00020.1.sm.mk Zpz_sc01051.1.g00040.1.sm.mk Zpz_sc01051.1.g00110.1.am.mk Zpz_sc01051.1.g00120.1.am.mk Zpz_sc01051.1.g00140.1.sm.mkhc Zpz_sc01054.1.g00050.1.am.mkhc Zpz_sc01055.1.g00060.1.sm.mk Zpz_sc01055.1.g00180.1.am.mkhc Zpz_sc01055.1.g00200.1.sm.mkhc Zpz_sc01056.1.g00010.1.am.mk Zpz_sc01056.1.g00120.1.am.mkhc
Zpz_sc01057.1.g00050.1.sm.mkhc Zpz_sc01057.1.g00100.1.am.mk Zpz_sc01057.1.g00110.1.am.mk Zpz_sc01057.1.g00150.1.sm.mk Zpz_sc01060.1.g00030.1.sm.mkhc Zpz_sc01060.1.g00040.1.sm.mkhc Zpz_sc01060.1.g00050.1.sm.mk Zpz_sc01060.1.g00060.1.sm.mkhc Zpz_sc01064.1.g00050.1.sm.mkhc Zpz_sc01067.1.g00070.1.sm.mk Zpz_sc01067.1.g00090.1.es.mkhc Zpz_sc01067.1.g00210.1.am.mk Zpz_sc01067.1.g00220.1.sm.mkhc Zpz_sc01067.1.g00270.1.am.mk Zpz_sc01067.1.g00280.1.am.mk Zpz_sc01068.1.g00010.1.am.mkhc Zpz_sc01068.1.g00060.1.sm.mkhc Zpz_sc01068.1.g00070.1.am.mk Zpz_sc01068.1.g00130.1.am.mk Zpz_sc01068.1.g00140.1.sm.mkhc Zpz_sc01069.1.g00130.1.am.mk Zpz_sc01070.1.g00120.1.sm.mk Zpz_sc01070.1.g00130.1.am.mk Zpz_sc01070.1.g00140.1.sm.mk Zpz_sc01071.1.g00040.1.am.mkhc
Zpz_sc01072.1.g00060.1.sm.mkhc Zpz_sc01072.1.g00120.1.sm.mkhc Zpz_sc01074.1.g00180.1.am.mk Zpz_sc01074.1.g00190.1.sm.mkhc Zpz_sc01076.1.g00110.1.sm.mkhc Zpz_sc01077.1.g00060.1.sm.mkhc Zpz_sc01078.1.g00050.1.am.mk Zpz_sc01078.1.g00130.1.sm.mk Zpz_sc01080.1.g00080.1.sm.mkhc Zpz_sc01080.1.g00240.1.am.mkhc Zpz_sc01080.1.g00250.1.am.mk Zpz_sc01081.1.g00140.1.am.mkhc Zpz_sc01082.1.g00110.1.am.mk Zpz_sc01083.1.g00110.1.sm.mk Zpz_sc01083.1.g00150.1.am.mk Zpz_sc01084.1.g00120.1.sm.mkhc Zpz_sc01084.1.g00160.1.am.mk Zpz_sc01085.1.g00050.1.sm.mkhc Zpz_sc01086.1.g00100.1.sm.mkhc Zpz_sc01086.1.g00170.1.am.mkhc Zpz_sc01086.1.g00240.1.sm.mk Zpz_sc01087.1.g00060.1.sm.mk Zpz_sc01087.1.g00070.1.es.mkhc Zpz_sc01091.1.g00050.1.am.mk Zpz_sc01092.1.g00070.1.sm.mk
Zpz_sc01092.1.g00170.1.am.mk Zpz_sc01093.1.g00190.1.sm.mkhc Zpz_sc01094.1.g00090.1.am.mk Zpz_sc01095.1.g00030.1.sm.mk Zpz_sc01095.1.g00040.1.am.mk Zpz_sc01095.1.g00160.1.am.mk Zpz_sc01096.1.g00100.1.sm.mk Zpz_sc01096.1.g00130.1.sm.mk Zpz_sc01098.1.g00020.1.sm.mk Zpz_sc01098.1.g00190.1.am.mk Zpz_sc01098.1.g00200.1.sm.mk Zpz_sc01101.1.g00050.1.am.mk Zpz_sc01101.1.g00210.1.sm.mkhc Zpz_sc01101.1.g00220.1.sm.mk Zpz_sc01103.1.g00060.1.sm.mkhc Zpz_sc01103.1.g00090.1.am.mkhc Zpz_sc01103.1.g00180.1.am.mkhc Zpz_sc01104.1.g00110.1.sm.mk Zpz_sc01105.1.g00100.1.sm.mk Zpz_sc01105.1.g00120.1.sm.mkhc Zpz_sc01106.1.g00050.1.am.mk Zpz_sc01107.1.g00040.1.sm.mkhc Zpz_sc01107.1.g00050.1.sm.mk Zpz_sc01107.1.g00210.1.sm.mk Zpz_sc01108.1.g00060.1.am.mk
Zpz_sc01109.1.g00150.1.am.mk Zpz_sc01109.1.g00180.1.am.mk Zpz_sc01109.1.g00190.1.sm.mk Zpz_sc01109.1.g00210.1.sm.mkhc Zpz_sc01110.1.g00110.1.sm.mkhc Zpz_sc01111.1.g00050.1.am.mkhc Zpz_sc01112.1.g00010.1.am.mk Zpz_sc01112.1.g00020.1.sm.mk Zpz_sc01112.1.g00090.1.sm.mkhc Zpz_sc01112.1.g00110.1.sm.mkhc Zpz_sc01112.1.g00130.1.am.mk Zpz_sc01112.1.g00180.1.sm.mk Zpz_sc01112.1.g00210.1.sm.mkhc Zpz_sc01112.1.g00220.1.sm.mk Zpz_sc01113.1.g00060.1.am.mk Zpz_sc01113.1.g00180.1.sm.mk Zpz_sc01115.1.g00190.1.sm.mkhc Zpz_sc01115.1.g00240.1.am.mk Zpz_sc01115.1.g00250.1.sm.mkhc Zpz_sc01118.1.g00030.1.am.mk Zpz_sc01118.1.g00140.1.sm.mk Zpz_sc01119.1.g00010.1.sm.mk Zpz_sc01119.1.g00030.1.sm.mkhc Zpz_sc01121.1.g00020.1.am.mk Zpz_sc01121.1.g00050.1.sm.mk
Zpz_sc01122.1.g00010.1.sm.mkhc Zpz_sc01122.1.g00060.1.sm.mkhc Zpz_sc01122.1.g00110.1.sm.mkhc Zpz_sc01124.1.g00010.1.sm.mk Zpz_sc01124.1.g00020.1.sm.mkhc Zpz_sc01124.1.g00120.1.sm.mkhc Zpz_sc01125.1.g00090.1.am.mk Zpz_sc01128.1.g00030.1.sm.mkhc Zpz_sc01128.1.g00200.1.am.mk Zpz_sc01132.1.g00130.1.sm.mkhc Zpz_sc01132.1.g00220.1.sm.mkhc Zpz_sc01132.1.g00240.1.am.mk Zpz_sc01133.1.g00010.1.am.mkhc Zpz_sc01134.1.g00100.1.am.mk Zpz_sc01134.1.g00130.1.am.mkhc Zpz_sc01134.1.g00170.1.es.mkhc Zpz_sc01136.1.g00010.1.sm.mkhc Zpz_sc01138.1.g00010.1.sm.mkhc Zpz_sc01140.1.g00060.1.sm.mk Zpz_sc01140.1.g00110.1.sm.mkhc Zpz_sc01140.1.g00180.1.sm.mk Zpz_sc01141.1.g00030.1.sm.mkhc Zpz_sc01142.1.g00150.1.am.mk Zpz_sc01143.1.g00060.1.am.mk Zpz_sc01143.1.g00120.1.sm.mkhc
Zpz_sc01143.1.g00140.1.sm.mk Zpz_sc01146.1.g00170.1.sm.mkhc Zpz_sc01147.1.g00230.1.am.mk Zpz_sc01148.1.g00110.1.am.mkhc Zpz_sc01148.1.g00140.1.sm.mk Zpz_sc01149.1.g00040.1.sm.mk Zpz_sc01150.1.g00110.1.sm.mkhc Zpz_sc01152.1.g00010.1.sm.mkhc Zpz_sc01154.1.g00020.1.sm.mkhc Zpz_sc01156.1.g00040.1.am.mk Zpz_sc01156.1.g00140.1.am.mkhc Zpz_sc01158.1.g00010.1.am.mk Zpz_sc01158.1.g00100.1.am.mk Zpz_sc01158.1.g00180.1.sm.mkhc Zpz_sc01158.1.g00220.1.am.mk Zpz_sc01159.1.g00020.1.am.mk Zpz_sc01159.1.g00050.1.am.mk Zpz_sc01159.1.g00060.1.am.mk Zpz_sc01159.1.g00170.1.sm.mkhc Zpz_sc01160.1.g00190.1.sm.mk Zpz_sc01160.1.g00200.1.am.mk Zpz_sc01160.1.g00210.1.am.mk Zpz_sc01161.1.g00060.1.am.mk Zpz_sc01161.1.g00090.1.am.mkhc Zpz_sc01161.1.g00100.1.sm.mk
Zpz_sc01161.1.g00150.1.am.mk Zpz_sc01161.1.g00160.1.sm.mkhc Zpz_sc01162.1.g00050.1.am.mkhc Zpz_sc01162.1.g00080.1.sm.mkhc Zpz_sc01162.1.g00130.1.am.mk Zpz_sc01162.1.g00170.1.am.mk Zpz_sc01162.1.g00190.1.sm.mkhc Zpz_sc01163.1.g00080.1.sm.mkhc Zpz_sc01163.1.g00100.1.sm.mk Zpz_sc01163.1.g00140.1.am.mkhc Zpz_sc01163.1.g00200.1.am.mk Zpz_sc01163.1.g00210.1.am.mk Zpz_sc01164.1.g00050.1.am.mk Zpz_sc01164.1.g00140.1.am.mk Zpz_sc01164.1.g00150.1.sm.mkhc Zpz_sc01165.1.g00030.1.sm.mk Zpz_sc01165.1.g00040.1.sm.mkhc Zpz_sc01165.1.g00100.1.am.mk Zpz_sc01165.1.g00120.1.es.mkhc Zpz_sc01165.1.g00200.1.sm.mkhc Zpz_sc01165.1.g00240.1.sm.mk Zpz_sc01166.1.g00090.1.sm.mk Zpz_sc01167.1.g00080.1.sm.mkhc Zpz_sc01168.1.g00210.1.sm.mkhc Zpz_sc01175.1.g00120.1.sm.mk
Zpz_sc01176.1.g00050.1.sm.mkhc Zpz_sc01176.1.g00080.1.es.mkhc Zpz_sc01176.1.g00130.1.am.mkhc Zpz_sc01177.1.g00020.1.am.mk Zpz_sc01178.1.g00150.1.sm.mkhc Zpz_sc01182.1.g00080.1.am.mk Zpz_sc01183.1.g00090.1.sm.mk Zpz_sc01183.1.g00110.1.sm.mkhc Zpz_sc01184.1.g00060.1.am.mkhc Zpz_sc01184.1.g00070.1.sm.mk Zpz_sc01185.1.g00080.1.am.mk Zpz_sc01185.1.g00160.1.am.mk Zpz_sc01187.1.g00020.1.sm.mk Zpz_sc01188.1.g00170.1.am.mk Zpz_sc01189.1.g00080.1.sm.mkhc Zpz_sc01190.1.g00190.1.am.mk Zpz_sc01192.1.g00240.1.sm.mk Zpz_sc01193.1.g00090.1.sm.mk Zpz_sc01194.1.g00010.1.sm.mkhc Zpz_sc01194.1.g00020.1.sm.mk Zpz_sc01194.1.g00110.1.am.mk Zpz_sc01196.1.g00170.1.sm.mk Zpz_sc01196.1.g00230.1.am.mkhc Zpz_sc01196.1.g00240.1.sm.mkhc Zpz_sc01196.1.g00270.1.am.mk
Zpz_sc01197.1.g00090.1.sm.mk Zpz_sc01198.1.g00130.1.am.mk Zpz_sc01198.1.g00180.1.sm.mk Zpz_sc01199.1.g00060.1.sm.mkhc Zpz_sc01200.1.g00040.1.am.mk Zpz_sc01200.1.g00080.1.es.mkhc Zpz_sc01200.1.g00100.1.sm.mkhc Zpz_sc01201.1.g00030.1.sm.mkhc Zpz_sc01201.1.g00190.1.sm.mk Zpz_sc01202.1.g00110.1.sm.mkhc Zpz_sc01202.1.g00120.1.sm.mk Zpz_sc01202.1.g00130.1.sm.mkhc Zpz_sc01202.1.g00150.1.am.mk Zpz_sc01202.1.g00260.1.am.mk Zpz_sc01203.1.g00080.1.am.mk Zpz_sc01203.1.g00100.1.sm.mkhc Zpz_sc01204.1.g00090.1.am.mk Zpz_sc01205.1.g00170.1.sm.mk Zpz_sc01205.1.g00250.1.am.mk Zpz_sc01209.1.g00020.1.am.mk Zpz_sc01210.1.g00030.1.am.mkhc Zpz_sc01210.1.g00140.1.am.mk Zpz_sc01210.1.g00150.1.sm.mkhc Zpz_sc01210.1.g00230.1.am.mk Zpz_sc01211.1.g00080.1.sm.mkhc
Zpz_sc01211.1.g00090.1.sm.mk Zpz_sc01211.1.g00110.1.sm.mk Zpz_sc01212.1.g00030.1.sm.mk Zpz_sc01213.1.g00120.1.am.mk Zpz_sc01217.1.g00010.1.sm.mkhc Zpz_sc01217.1.g00080.1.sm.mkhc Zpz_sc01218.1.g00050.1.sm.mk Zpz_sc01218.1.g00070.1.sm.mk Zpz_sc01218.1.g00080.1.am.mk Zpz_sc01218.1.g00120.1.am.mkhc Zpz_sc01218.1.g00130.1.am.mk Zpz_sc01218.1.g00220.1.am.mkhc Zpz_sc01220.1.g00070.1.am.mk Zpz_sc01220.1.g00150.1.am.mk Zpz_sc01221.1.g00170.1.am.mk Zpz_sc01221.1.g00180.1.sm.mkhc Zpz_sc01221.1.g00200.1.sm.mk Zpz_sc01222.1.g00190.1.sm.mkhc Zpz_sc01224.1.g00160.1.am.mk Zpz_sc01224.1.g00170.1.sm.mkhc Zpz_sc01225.1.g00040.1.sm.mk Zpz_sc01225.1.g00140.1.sm.mkhc Zpz_sc01226.1.g00090.1.am.mkhc Zpz_sc01228.1.g00020.1.am.mk Zpz_sc01228.1.g00030.1.sm.mk
Zpz_sc01228.1.g00100.1.sm.mkhc Zpz_sc01228.1.g00150.1.am.mk Zpz_sc01228.1.g00180.1.sm.mk Zpz_sc01229.1.g00010.1.am.mk Zpz_sc01229.1.g00050.1.sm.mk Zpz_sc01229.1.g00130.1.am.mk Zpz_sc01229.1.g00160.1.sm.mk Zpz_sc01230.1.g00040.1.am.mk Zpz_sc01230.1.g00050.1.am.mk Zpz_sc01230.1.g00190.1.sm.mkhc Zpz_sc01230.1.g00220.1.am.mkhc Zpz_sc01230.1.g00240.1.am.mk Zpz_sc01236.1.g00080.1.am.mk Zpz_sc01239.1.g00010.1.sm.mk Zpz_sc01239.1.g00050.1.am.mkhc Zpz_sc01241.1.g00200.1.am.mk Zpz_sc01241.1.g00240.1.sm.mkhc Zpz_sc01243.1.g00040.1.am.mk Zpz_sc01244.1.g00030.1.am.mk Zpz_sc01244.1.g00070.1.am.mk Zpz_sc01244.1.g00080.1.am.mk Zpz_sc01245.1.g00070.1.am.mk Zpz_sc01245.1.g00100.1.am.mk Zpz_sc01245.1.g00230.1.sm.mkhc Zpz_sc01245.1.g00250.1.am.mk
Zpz_sc01246.1.g00010.1.sm.mk Zpz_sc01246.1.g00110.1.am.mk Zpz_sc01246.1.g00120.1.am.mk Zpz_sc01247.1.g00080.1.sm.mkhc Zpz_sc01248.1.g00020.1.sm.mk Zpz_sc01248.1.g00030.1.am.mk Zpz_sc01248.1.g00070.1.sm.mk Zpz_sc01248.1.g00110.1.am.mk Zpz_sc01248.1.g00260.1.am.mk Zpz_sc01250.1.g00230.1.sm.mk Zpz_sc01251.1.g00110.1.sm.mkhc Zpz_sc01251.1.g00130.1.sm.mkhc Zpz_sc01251.1.g00140.1.am.mk Zpz_sc01253.1.g00230.1.sm.mkhc Zpz_sc01254.1.g00190.1.am.mk Zpz_sc01255.1.g00010.1.am.mk Zpz_sc01255.1.g00020.1.sm.mkhc Zpz_sc01256.1.g00060.1.sm.mkhc Zpz_sc01256.1.g00090.1.sm.mkhc Zpz_sc01256.1.g00100.1.sm.mkhc Zpz_sc01256.1.g00170.1.sm.mk Zpz_sc01257.1.g00040.1.sm.mk Zpz_sc01257.1.g00050.1.sm.mkhc Zpz_sc01257.1.g00120.1.am.mk Zpz_sc01257.1.g00130.1.sm.mk
Zpz_sc01258.1.g00100.1.am.mk Zpz_sc01258.1.g00140.1.am.mk Zpz_sc01258.1.g00170.1.sm.mkhc Zpz_sc01259.1.g00090.1.am.mk Zpz_sc01260.1.g00100.1.am.mkhc Zpz_sc01260.1.g00190.1.am.mk Zpz_sc01260.1.g00200.1.am.mk Zpz_sc01263.1.g00010.1.am.mk Zpz_sc01263.1.g00070.1.am.mk Zpz_sc01264.1.g00040.1.sm.mkhc Zpz_sc01264.1.g00080.1.sm.mk Zpz_sc01264.1.g00150.1.sm.mk Zpz_sc01264.1.g00220.1.am.mk Zpz_sc01265.1.g00110.1.sm.mkhc Zpz_sc01266.1.g00070.1.sm.mkhc Zpz_sc01266.1.g00270.1.sm.mkhc Zpz_sc01269.1.g00040.1.sm.mk Zpz_sc01269.1.g00050.1.am.mk Zpz_sc01269.1.g00110.1.am.mk Zpz_sc01269.1.g00120.1.sm.mkhc Zpz_sc01269.1.g00140.1.sm.mkhc Zpz_sc01269.1.g00200.1.am.mk Zpz_sc01271.1.g00260.1.sm.mkhc Zpz_sc01272.1.g00020.1.am.mk Zpz_sc01272.1.g00090.1.sm.mkhc
Zpz_sc01272.1.g00100.1.sm.mkhc Zpz_sc01272.1.g00130.1.sm.mkhc Zpz_sc01272.1.g00150.1.sm.mkhc Zpz_sc01276.1.g00010.1.am.mk Zpz_sc01276.1.g00110.1.am.mk Zpz_sc01276.1.g00180.1.am.mk Zpz_sc01278.1.g00170.1.sm.mk Zpz_sc01280.1.g00030.1.am.mk Zpz_sc01280.1.g00130.1.sm.mk Zpz_sc01281.1.g00140.1.am.mk Zpz_sc01282.1.g00020.1.am.mk Zpz_sc01282.1.g00030.1.sm.mk Zpz_sc01283.1.g00110.1.am.mk Zpz_sc01287.1.g00160.1.am.mk Zpz_sc01289.1.g00110.1.am.mk Zpz_sc01289.1.g00120.1.sm.mk Zpz_sc01291.1.g00090.1.sm.mkhc Zpz_sc01291.1.g00170.1.am.mk Zpz_sc01291.1.g00180.1.am.mk Zpz_sc01292.1.g00130.1.sm.mk Zpz_sc01292.1.g00200.1.sm.mk Zpz_sc01294.1.g00030.1.am.mk Zpz_sc01294.1.g00040.1.sm.mkhc Zpz_sc01294.1.g00050.1.sm.mk Zpz_sc01294.1.g00130.1.sm.mkhc
Zpz_sc01296.1.g00160.1.sm.mk Zpz_sc01296.1.g00190.1.sm.mk Zpz_sc01296.1.g00240.1.es.mkhc Zpz_sc01296.1.g00260.1.sm.mkhc Zpz_sc01298.1.g00120.1.sm.mk Zpz_sc01298.1.g00190.1.sm.mkhc Zpz_sc01299.1.g00170.1.sm.mk Zpz_sc01301.1.g00090.1.sm.mkhc Zpz_sc01302.1.g00040.1.am.mkhc Zpz_sc01304.1.g00010.1.am.mk Zpz_sc01305.1.g00020.1.es.mkhc Zpz_sc01305.1.g00050.1.sm.mkhc Zpz_sc01305.1.g00070.1.am.mkhc Zpz_sc01305.1.g00120.1.sm.mkhc Zpz_sc01308.1.g00020.1.sm.mkhc Zpz_sc01309.1.g00050.1.sm.mkhc Zpz_sc01309.1.g00070.1.sm.mkhc Zpz_sc01309.1.g00080.1.sm.mkhc Zpz_sc01309.1.g00100.1.am.mk Zpz_sc01310.1.g00030.1.sm.mkhc Zpz_sc01310.1.g00040.1.sm.mkhc Zpz_sc01310.1.g00100.1.am.mkhc Zpz_sc01310.1.g00130.1.am.mk Zpz_sc01310.1.g00160.1.sm.mkhc Zpz_sc01311.1.g00090.1.am.mk
Zpz_sc01314.1.g00080.1.sm.mk Zpz_sc01314.1.g00130.1.sm.mk Zpz_sc01314.1.g00140.1.am.mk Zpz_sc01315.1.g00070.1.sm.mk Zpz_sc01315.1.g00110.1.sm.mkhc Zpz_sc01317.1.g00070.1.sm.mk Zpz_sc01317.1.g00080.1.sm.mkhc Zpz_sc01318.1.g00090.1.sm.mk Zpz_sc01318.1.g00100.1.sm.mkhc Zpz_sc01322.1.g00080.1.am.mk Zpz_sc01322.1.g00190.1.am.mkhc Zpz_sc01322.1.g00210.1.am.mk Zpz_sc01323.1.g00210.1.sm.mk Zpz_sc01324.1.g00150.1.am.mk Zpz_sc01324.1.g00160.1.am.mk Zpz_sc01325.1.g00140.1.am.mk Zpz_sc01325.1.g00180.1.am.mk Zpz_sc01327.1.g00050.1.am.mk Zpz_sc01329.1.g00090.1.sm.mk Zpz_sc01331.1.g00150.1.sm.mk Zpz_sc01333.1.g00130.1.am.mk Zpz_sc01334.1.g00050.1.am.mk Zpz_sc01334.1.g00090.1.sm.mkhc Zpz_sc01336.1.g00020.1.am.mk Zpz_sc01336.1.g00130.1.sm.mkhc
Zpz_sc01338.1.g00030.1.sm.mkhc Zpz_sc01338.1.g00110.1.am.mk Zpz_sc01339.1.g00120.1.sm.mkhc Zpz_sc01339.1.g00190.1.am.mk Zpz_sc01341.1.g00090.1.sm.mk Zpz_sc01345.1.g00080.1.sm.mkhc Zpz_sc01346.1.g00030.1.sm.mkhc Zpz_sc01346.1.g00080.1.sm.mkhc Zpz_sc01348.1.g00050.1.sm.mk Zpz_sc01350.1.g00080.1.am.mkhc Zpz_sc01350.1.g00190.1.sm.mk Zpz_sc01352.1.g00030.1.sm.mkhc Zpz_sc01352.1.g00130.1.am.mk Zpz_sc01352.1.g00140.1.am.mk Zpz_sc01352.1.g00170.1.am.mk Zpz_sc01352.1.g00240.1.am.mk Zpz_sc01354.1.g00200.1.sm.mk Zpz_sc01357.1.g00090.1.sm.mk Zpz_sc01357.1.g00100.1.sm.mkhc Zpz_sc01357.1.g00190.1.sm.mkhc Zpz_sc01357.1.g00200.1.sm.mk Zpz_sc01360.1.g00040.1.am.mk Zpz_sc01360.1.g00050.1.am.mkhc Zpz_sc01364.1.g00030.1.am.mkhc Zpz_sc01364.1.g00060.1.sm.mk
Zpz_sc01365.1.g00060.1.sm.mkhc Zpz_sc01365.1.g00130.1.sm.mkhc Zpz_sc01367.1.g00020.1.am.mkhc Zpz_sc01369.1.g00090.1.sm.mk Zpz_sc01369.1.g00140.1.sm.mkhc Zpz_sc01369.1.g00170.1.sm.mkhc Zpz_sc01370.1.g00080.1.sm.mkhc Zpz_sc01370.1.g00110.1.am.mkhc Zpz_sc01372.1.g00160.1.sm.mkhc Zpz_sc01373.1.g00030.1.sm.mk Zpz_sc01373.1.g00200.1.sm.mkhc Zpz_sc01374.1.g00030.1.sm.mkhc Zpz_sc01375.1.g00010.1.am.mk Zpz_sc01375.1.g00020.1.sm.mkhc Zpz_sc01375.1.g00060.1.sm.mkhc Zpz_sc01377.1.g00100.1.sm.mk Zpz_sc01379.1.g00080.1.sm.mkhc Zpz_sc01379.1.g00100.1.am.mk Zpz_sc01379.1.g00110.1.am.mk Zpz_sc01381.1.g00220.1.sm.mk Zpz_sc01382.1.g00010.1.am.mk Zpz_sc01384.1.g00130.1.sm.mk Zpz_sc01385.1.g00080.1.am.mk Zpz_sc01388.1.g00020.1.am.mk Zpz_sc01388.1.g00050.1.sm.mkhc
Zpz_sc01392.1.g00020.1.sm.mkhc Zpz_sc01392.1.g00060.1.sm.mkhc Zpz_sc01395.1.g00010.1.am.mk Zpz_sc01395.1.g00060.1.sm.mk Zpz_sc01396.1.g00010.1.sm.mk Zpz_sc01396.1.g00070.1.sm.mkhc Zpz_sc01397.1.g00040.1.sm.mkhc Zpz_sc01397.1.g00110.1.am.mkhc Zpz_sc01397.1.g00180.1.sm.mkhc Zpz_sc01397.1.g00190.1.sm.mk Zpz_sc01398.1.g00080.1.am.mk Zpz_sc01399.1.g00040.1.sm.mkhc Zpz_sc01401.1.g00020.1.am.mkhc Zpz_sc01401.1.g00040.1.sm.mkhc Zpz_sc01403.1.g00020.1.sm.mkhc Zpz_sc01403.1.g00110.1.sm.mk Zpz_sc01403.1.g00130.1.sm.mkhc Zpz_sc01405.1.g00070.1.sm.mkhc Zpz_sc01405.1.g00080.1.sm.mk Zpz_sc01405.1.g00190.1.sm.mkhc Zpz_sc01406.1.g00020.1.am.mk Zpz_sc01408.1.g00010.1.sm.mkhc Zpz_sc01408.1.g00090.1.am.mk Zpz_sc01408.1.g00130.1.am.mk Zpz_sc01409.1.g00100.1.es.mkhc
Zpz_sc01410.1.g00020.1.am.mk Zpz_sc01410.1.g00070.1.sm.mk Zpz_sc01410.1.g00090.1.sm.mkhc Zpz_sc01410.1.g00110.1.sm.mkhc Zpz_sc01411.1.g00060.1.sm.mkhc Zpz_sc01412.1.g00150.1.am.mk Zpz_sc01413.1.g00030.1.sm.mkhc Zpz_sc01413.1.g00110.1.am.mk Zpz_sc01414.1.g00120.1.sm.mkhc Zpz_sc01416.1.g00090.1.sm.mkhc Zpz_sc01417.1.g00040.1.am.mk Zpz_sc01417.1.g00060.1.am.mk Zpz_sc01417.1.g00070.1.sm.mkhc Zpz_sc01418.1.g00010.1.am.mk Zpz_sc01419.1.g00140.1.sm.mk Zpz_sc01420.1.g00010.1.am.mk Zpz_sc01420.1.g00060.1.am.mk Zpz_sc01420.1.g00090.1.sm.mkhc Zpz_sc01421.1.g00040.1.sm.mk Zpz_sc01421.1.g00070.1.am.mk Zpz_sc01421.1.g00080.1.am.mk Zpz_sc01422.1.g00120.1.sm.mkhc Zpz_sc01422.1.g00160.1.sm.mkhc Zpz_sc01422.1.g00180.1.sm.mk Zpz_sc01422.1.g00190.1.sm.mkhc
Zpz_sc01425.1.g00040.1.am.mk Zpz_sc01425.1.g00110.1.am.mk Zpz_sc01425.1.g00220.1.sm.mkhc Zpz_sc01425.1.g00230.1.sm.mkhc Zpz_sc01427.1.g00090.1.sm.mkhc Zpz_sc01427.1.g00150.1.sm.mkhc Zpz_sc01430.1.g00090.1.am.mk Zpz_sc01430.1.g00100.1.sm.mkhc Zpz_sc01431.1.g00010.1.am.mk Zpz_sc01431.1.g00020.1.am.mk Zpz_sc01431.1.g00180.1.am.mk Zpz_sc01432.1.g00030.1.am.mk Zpz_sc01437.1.g00080.1.am.mk Zpz_sc01437.1.g00090.1.sm.mk Zpz_sc01437.1.g00120.1.sm.mk Zpz_sc01439.1.g00050.1.sm.mkhc Zpz_sc01439.1.g00110.1.am.mk Zpz_sc01439.1.g00150.1.am.mk Zpz_sc01440.1.g00030.1.sm.mk Zpz_sc01441.1.g00050.1.sm.mkhc Zpz_sc01441.1.g00080.1.sm.mkhc Zpz_sc01441.1.g00110.1.am.mkhc Zpz_sc01443.1.g00100.1.am.mk Zpz_sc01443.1.g00130.1.sm.mk Zpz_sc01443.1.g00140.1.sm.mkhc
Zpz_sc01446.1.g00060.1.am.mk Zpz_sc01447.1.g00050.1.sm.mkhc Zpz_sc01449.1.g00050.1.sm.mk Zpz_sc01449.1.g00100.1.am.mk Zpz_sc01451.1.g00020.1.sm.mk Zpz_sc01452.1.g00040.1.am.mk Zpz_sc01453.1.g00030.1.sm.mkhc Zpz_sc01453.1.g00040.1.sm.mkhc Zpz_sc01453.1.g00070.1.am.mk Zpz_sc01453.1.g00080.1.am.mk Zpz_sc01454.1.g00040.1.sm.mkhc Zpz_sc01454.1.g00060.1.sm.mk Zpz_sc01454.1.g00090.1.sm.mkhc Zpz_sc01454.1.g00110.1.sm.mk Zpz_sc01454.1.g00140.1.sm.mkhc Zpz_sc01454.1.g00260.1.sm.mk Zpz_sc01455.1.g00040.1.sm.mk Zpz_sc01455.1.g00170.1.sm.mkhc Zpz_sc01457.1.g00060.1.sm.mkhc Zpz_sc01458.1.g00080.1.am.mk Zpz_sc01459.1.g00010.1.sm.mkhc Zpz_sc01463.1.g00050.1.sm.mkhc Zpz_sc01463.1.g00060.1.sm.mk Zpz_sc01463.1.g00160.1.am.mk Zpz_sc01464.1.g00060.1.sm.mkhc
Zpz_sc01466.1.g00090.1.am.mk Zpz_sc01466.1.g00120.1.sm.mk Zpz_sc01466.1.g00150.1.am.mkhc Zpz_sc01467.1.g00020.1.sm.mk Zpz_sc01467.1.g00060.1.sm.mkhc Zpz_sc01468.1.g00110.1.sm.mkhc Zpz_sc01476.1.g00050.1.sm.mkhc Zpz_sc01476.1.g00060.1.sm.mk Zpz_sc01476.1.g00160.1.sm.mkhc Zpz_sc01477.1.g00020.1.sm.mkhc Zpz_sc01478.1.g00220.1.am.mk Zpz_sc01479.1.g00100.1.am.mk Zpz_sc01479.1.g00130.1.sm.mk Zpz_sc01479.1.g00180.1.sm.mkhc Zpz_sc01480.1.g00010.1.am.mk Zpz_sc01482.1.g00020.1.sm.mkhc Zpz_sc01482.1.g00080.1.sm.mkhc Zpz_sc01482.1.g00090.1.sm.mk Zpz_sc01482.1.g00200.1.sm.mkhc Zpz_sc01483.1.g00090.1.am.mk Zpz_sc01483.1.g00100.1.sm.mk Zpz_sc01483.1.g00160.1.sm.mkhc Zpz_sc01483.1.g00200.1.sm.mkhc Zpz_sc01483.1.g00210.1.am.mk Zpz_sc01485.1.g00110.1.sm.mkhc
